A KEGG organism pathway
Organism: Remersonia thermophila (Eukaryotes > Fungi > Ascomycetes > Sordariomycetes)
Genes are placed on KEGG's reference pathway by orthology. The organism may not use every step.

[Reaction sequence 1]
Step 1: Acetyl-CoA + Oxaloacetate <=> Citrate. Citrate + CoA <=> Acetyl-CoA + H2O + Oxaloacetate (R00351, EC 2.3.3.1). Catalysed by citrate synthase: VTJ83DRAFT_6745 (98128134).
Step 2: Citrate <=> cis-Aconitate. Citrate <=> cis-Aconitate + H2O (R01325, EC 4.2.1.3). Catalysed by aconitate hydratase: VTJ83DRAFT_2969 (98123941).
Step 3: cis-Aconitate <=> Isocitrate. Isocitrate <=> cis-Aconitate + H2O (R01900, EC 4.2.1.3). Catalysed by aconitate hydratase: VTJ83DRAFT_2969.
Step 4: Isocitrate => Glyoxylate. Isocitrate <=> Succinate + Glyoxylate (R00479, EC 4.1.3.1). Catalysed by isocitrate/methylisocitrate lyase: VTJ83DRAFT_1520 (98122333), VTJ83DRAFT_3564 (98124600).
Step 5: Acetyl-CoA + Glyoxylate <=> (S)-Malate. (S)-Malate + CoA <=> Acetyl-CoA + H2O + Glyoxylate (R00472, EC 2.3.3.9). Catalysed by malate synthase: VTJ83DRAFT_1667 (98122495).
Step 6: (S)-Malate <=> Oxaloacetate. (S)-Malate + NAD+ <=> Oxaloacetate + NADH + H+ (R00342, EC 1.1.1.37). Catalysed by malate dehydrogenase: VTJ83DRAFT_1233 (98122014), VTJ83DRAFT_5192 (98126409).

[Reaction sequence 2 (genes listed for only part of it)]
Step 1: D-Ribulose 1,5-bisphosphate => 2-Phosphoglycolate + 3-Phospho-D-glycerate. Reaction R03140. No gene is listed for this step.
Step 2: 2-Phosphoglycolate => Glycolate. Reaction R01334. No gene is listed for this step.
Step 3: Glycolate + Oxygen <=> Glyoxylate + Hydrogen peroxide. Reaction R00475. No gene is listed for this step.
Step 4: Hydrogen peroxide => Oxygen. 2 Hydrogen peroxide <=> Oxygen + 2 H2O (R00009, EC 1.11.1.6). Catalysed by catalase: VTJ83DRAFT_2755 (98123704), VTJ83DRAFT_955 (98129299).
Step 5: From the product of step 3: Glyoxylate + L-Glutamate => 2-Oxoglutarate + Glycine. Glycine + 2-Oxoglutarate <=> Glyoxylate + L-Glutamate (R00372, EC 2.6.1.44). Catalysed by alanine-glyoxylate transaminase / serine-glyoxylate transaminase / serine-pyruvate transaminase: VTJ83DRAFT_6489 (98127849).
Alternative to step 5: Glyoxylate => Glycine. L-Alanine + Glyoxylate <=> Pyruvate + Glycine (R00369, EC 2.6.1.44). Catalysed by alanine-glyoxylate transaminase / serine-glyoxylate transaminase / serine-pyruvate transaminase: VTJ83DRAFT_6489.
Step 6: Glycine => L-Serine. 5,10-Methylenetetrahydrofolate + Glycine + H2O <=> Tetrahydrofolate + L-Serine (R00945, EC 2.1.2.1). Catalysed by glycine hydroxymethyltransferase: VTJ83DRAFT_3202 (98124199), VTJ83DRAFT_7542 (98129020).
Step 7: L-Serine + Glyoxylate <=> Hydroxypyruvate + Glycine (R00588, EC 2.6.1.45). Catalysed by alanine-glyoxylate transaminase / serine-glyoxylate transaminase / serine-pyruvate transaminase: VTJ83DRAFT_6489.
Step 8: Hydroxypyruvate => D-Glycerate. Reaction R01388 or R01392. No gene is listed for this step.
Step 9: D-Glycerate => 3-Phospho-D-glycerate. ATP + D-Glycerate <=> ADP + 3-Phospho-D-glycerate (R01514, EC 2.7.1.31). Catalysed by D-glycerate 3-kinase: VTJ83DRAFT_4182 (98125287).
Step 10: From the product of step 7: Glycine => Ammonia. Glycine + Tetrahydrofolate + NAD+ <=> 5,10-Methylenetetrahydrofolate + Ammonia + CO2 + NADH + H+ (R01221, EC 1.4.1.27). Catalysed by glycine cleavage system P protein (glycine dehydrogenase): VTJ83DRAFT_1484 (98122292); dihydrolipoyl dehydrogenase: VTJ83DRAFT_2978 (98123951); glycine cleavage system T protein (aminomethyltransferase): VTJ83DRAFT_2033 (98122903); glycine cleavage system H protein: VTJ83DRAFT_1866 (98122716).

[Further reactions]
Acetyl-CoA => Acetoacetyl-CoA. 2 Acetyl-CoA <=> CoA + Acetoacetyl-CoA (R00238, EC 2.3.1.9). Catalysed by acetyl-CoA C-acetyltransferase: VTJ83DRAFT_5057 (98126259), VTJ83DRAFT_617 (98127495).
Formate <=> CO2. Formate + NAD+ <=> H+ + CO2 + NADH (R00519, EC 1.17.1.9). Catalysed by formate dehydrogenase: VTJ83DRAFT_3418 (98124438).
Oxalate => Oxalyl-CoA. ATP + Oxalate + CoA <=> AMP + Diphosphate + Oxalyl-CoA (R01558, EC 6.2.1.8). Catalysed by oxalate---CoA ligase: VTJ83DRAFT_4021 (98125109).
L-Glutamate => L-Glutamine. ATP + L-Glutamate + Ammonia <=> ADP + Orthophosphate + L-Glutamine (R00253, EC 6.3.1.2). Catalysed by glutamine synthetase: VTJ83DRAFT_1481 (98122289), VTJ83DRAFT_4446 (98125580), VTJ83DRAFT_6009 (98127317).
Acetate => Acetyl-CoA. ATP + Acetate + CoA <=> AMP + Diphosphate + Acetyl-CoA (R00235, EC 6.2.1.1). Catalysed by acetyl-CoA synthetase: VTJ83DRAFT_6621 (98127997).
4-Hydroxy-2-oxoglutarate <=> Pyruvate + Glyoxylate (R00470, EC 4.1.3.16). Catalysed by 4-hydroxy-2-oxoglutarate aldolase: VTJ83DRAFT_5548 (98126804), VTJ83DRAFT_791 (98129117).
N-Formylderivatives => Formate. Formamide + H2O <=> Formate + Ammonia (R00524, EC 3.5.1.49). Catalysed by formamidase: VTJ83DRAFT_2942 (98123912).
N-Formylderivatives => Formate. 10-Formyltetrahydrofolate + H2O <=> Formate + Tetrahydrofolate (R00944, EC 3.5.1.10). Catalysed by formyltetrahydrofolate deformylase: VTJ83DRAFT_1455 (98122260).

Name of this pathway: Glyoxylate and dicarboxylate metabolism - Remersonia thermophila
KEGG pathway rthe00630
Class: Metabolism > Carbohydrate metabolism

[Modules complete in this genome]
Glyoxylate cycle (M00012)
Glycine cleavage system (M00621)
